Nitrogen metabolism in Thielaviopsis punctulata

Class: Energy metabolism. Proteins placed by automatic annotation (unreviewed entries).

Member: glutamate synthase (NADH) (EC 1.4.1.14). Genes: TD95_003327 (A0A0F4Z9M5)
  2 L-glutamate + NAD(+) = L-glutamine + 2-oxoglutarate + NADH + H(+) [RHEA:13753]
